Cysteine Metabolism in Verrucomicrobium spinosum DSM 4136 JCM 18804
Subsystem of EMBL GEMs Verrucomicrobium spinosum DSM 4136 JCM 18804, a genome-scale metabolic model of Verrucomicrobium spinosum DSM 4136 JCM 18804. It holds 9 reactions and 17 genes.
The model file names no subsystems; reactions are grouped by the subsystem or pathway that their identifiers have in BiGG, VMH, KEGG or MetaCyc, so a group may be only a fragment of its pathway.

1. Alanyl aminopeptidase (cys-gly), EC 3.4.13.18
   Cys-Gly + H2O → L-Cysteine + Glycine  (cytosol)
   Genes: WP_009957915.1

2. Cysteine Desulfhydrase, EC 4.4.1.8
   L-Cysteine + H2O → Hydrogen sulfide + Ammonium + Pyruvate  (cytosol)
   Genes: WP_009960823.1

3. Cysteine synthase, EC 2.5.1.65
   O-Acetyl-L-serine + Hydrogen sulfide → Acetate + L-Cysteine + H+  (cytosol)
   Genes: WP_009959449.1 or WP_009959458.1 or WP_009961502.1

4. Sulfate adenyltransferase, EC 2.7.7.4
   ATP + GTP + H2O + Sulfate → Adenosine 5'-phosphosulfate + GDP + Phosphate + Diphosphate  (cytosol)
   Genes: WP_009964691.1 or (WP_009958878.1 and WP_081452378.1)

5. Adenylyl-sulfate kinase, EC 2.7.1.25
   Adenosine 5'-phosphosulfate + ATP → ADP + H+ + 3'-Phosphoadenylyl sulfate  (cytosol)
   Genes: WP_009964513.1 or WP_081452331.1 or (WP_009958878.1 and WP_081452378.1)

6. Phosphoadenylyl-sulfate reductase (thioredoxin), EC 1.8.4.8
   3'-Phosphoadenylyl sulfate + Reduced thioredoxin → 2 H+ + Adenosine 3',5'-bisphosphate + Sulfite + Oxidized thioredoxin  (cytosol)
   Genes: WP_009958134.1 or WP_009958880.1 or (WP_009958134.1 and WP_009958880.1) or (WP_009958880.1 and WP_009960007.1) or (WP_009958880.1 and WP_009965857.1)

7. 3',5'-bisphosphate nucleotidase, EC 3.1.3.7
   H2O + Adenosine 3',5'-bisphosphate → AMP + Phosphate  (cytosol)

8. Serine O-acetyltransferase, EC 2.3.1.30
   Acetyl-CoA + L-Serine ⇌ O-Acetyl-L-serine + CoA  (cytosol)
   Genes: WP_009958963.1 or WP_009965260.1

9. O-acetyl-L-serine sulfhydrylase, EC 2.5.1.47
   O-Acetyl-L-serine + Thiosulfate → Acetate + S-Sulfo-L-cysteine  (cytosol)
   Genes: WP_009965803.1

Genes: WP_009964513.1, WP_081452331.1, WP_009958878.1, WP_081452378.1, WP_009957915.1, WP_009960823.1, WP_009959449.1, WP_009959458.1, WP_009961502.1, WP_009958134.1, WP_009958880.1, WP_009960007.1, WP_009965857.1, WP_009964691.1, WP_009958963.1, WP_009965260.1, WP_009965803.1